A KEGG organism pathway
Organism: Methylophaga nitratireducenticrescens (Prokaryotes > Bacteria > other Gammaproteobacteria > Methylophaga)
The steps and any description are KEGG's general ones. This genome's genes are matched to them by orthology.

Genes
* mutS (Q7A_1667): DNA mismatch repair protein MutS [K03555]
* Q7A_2486: DNA mismatch repair protein MutL [K03572]
* Q7A_2506: DNA mismatch repair protein MutH [K03573]
* Q7A_2922: DNA-dependent helicase II [K03657; EC 5.6.2.4]
* Q7A_877: exodeoxyribonuclease I [K01141; EC 3.1.11.1]
* xseA (Q7A_781): exodeoxyribonuclease VII large subunit [K03601; EC 3.1.11.6]
* Q7A_1174: exodeoxyribonuclease VII small subunit [K03602; EC 3.1.11.6]
* recJ (Q7A_2057): single-stranded-DNA-specific exonuclease RecJ [K07462; EC 3.1.-.-]
* Q7A_600: single-stranded DNA-binding protein [K03111]
* Q7A_1516: DNA polymerase III subunit alpha [K02337; EC 2.7.7.7]
* Q7A_157: DNA polymerase III subunit beta [K02338; EC 2.7.7.7]
* Q7A_1254: DNA polymerase III, subunit gamma and tau [K02343; EC 2.7.7.7]
* holA (Q7A_1277): DNA polymerase III subunit delta [K02340; EC 2.7.7.7]
* holB (Q7A_2008): DNA polymerase III subunit delta' [K02341; EC 2.7.7.7]
* Q7A_551: DNA polymerase III subunit epsilon [K02342; EC 2.7.7.7]
* Q7A_657: exonuclease [K02342; EC 2.7.7.7]
* Q7A_946: DNA polymerase III subunit epsilon [K02342; EC 2.7.7.7]
* Q7A_2223: DNA polymerase III subunit chi [K02339; EC 2.7.7.7]
* Q7A_1905: DNA ligase (NAD(+)) LigA [K01972; EC 6.5.1.2]
* Q7A_2082: adenine methyltransferase [K06223; EC 2.1.1.72]

The pathway described above: Mismatch repair - Methylophaga nitratireducenticrescens
KEGG pathway mej03430
Class: Genetic Information Processing > Replication and repair
